Organism: Halogranum gelatinilyticum. Proteins placed by automatic annotation (unreviewed entries).

Member: coenzyme F420-1:gamma-L-glutamate ligase (EC 6.3.2.34); coenzyme F420-0:L-glutamate ligase (EC 6.3.2.31). Genes: cofE (SAMN04487949_3151, A0A1G9XVV7)
  oxidized coenzyme F420-1 + GTP + L-glutamate = oxidized coenzyme F420-2 + GDP + phosphate + H(+) [RHEA:30523]
  oxidized coenzyme F420-0 + GTP + L-glutamate = oxidized coenzyme F420-1 + GDP + phosphate + H(+) [RHEA:30555]
Member: 2-phospho-L-lactate guanylyltransferase (EC 2.7.7.68). Genes: cofC (SAMN04487949_2126, A0A1G9UBF4)
  (2S)-2-phospholactate + GTP + H(+) = (2S)-lactyl-2-diphospho-5'-guanosine + diphosphate [RHEA:63424]
Member: 2-phospho-L-lactate transferase (EC 2.7.8.28). Genes: cofD (SAMN04487949_1700, A0A1G9TB61)
  (2S)-lactyl-2-diphospho-5'-guanosine + 7,8-didemethyl-8-hydroxy-5-deazariboflavin = oxidized coenzyme F420-0 + GMP + H(+) [RHEA:63444]

Pathway: coenzyme F420 biosynthesis (cofactor biosynthesis) in Halogranum gelatinilyticum.
